D-ribose degradation in Actinotalea ferrariae CF5-4

Class: Carbohydrate metabolism. Proteins placed by automatic annotation (unreviewed entries).

Sub-pathway: D-ribose 5-phosphate from beta-D-ribopyranose
Step 2 of 2: ribokinase (EC 2.7.1.15). Genes: rbsK (N866_17975, A0A021VV14)
  D-ribose + ATP = D-ribose 5-phosphate + ADP + H(+) [RHEA:13697]
